Organism: Shewanella algae. Proteins placed by automatic annotation (unreviewed entries).

Member: chorismate lyase (EC 4.1.3.40). Genes: ubiC (NCTC10738_01820, A0A379ZQ57)
  chorismate = 4-hydroxybenzoate + pyruvate [RHEA:16505]
Member: 4-hydroxybenzoate polyprenyltransferase (EC 2.5.1.39). Genes: ubiA (NCTC10738_01167, A0A2T3GXU7)
  all-trans-octaprenyl diphosphate + 4-hydroxybenzoate = 4-hydroxy-3-(all-trans-octaprenyl)benzoate + diphosphate [RHEA:27782]
Member: 2-methoxy-6-polyprenyl-1,4-benzoquinol methylase (EC 2.1.1.201); demethylmenaquinone methyltransferase (EC 2.1.1.163). Genes: ubiE (NCTC10738_02177, A0A380A034)
  a 2-methoxy-6-(all-trans-polyprenyl)benzene-1,4-diol + S-adenosyl-L-methionine = a 5-methoxy-2-methyl-3-(all-trans-polyprenyl)benzene-1,4-diol + S-adenosyl-L-homocysteine + H(+) [RHEA:28286]
  a 2-demethylmenaquinol + S-adenosyl-L-methionine = a menaquinol + S-adenosyl-L-homocysteine + H(+) [RHEA:42640]
Member: 4-hydroxy-3-polyprenylbenzoate decarboxylase (EC 4.1.1.98). Genes: ubiD (NCTC10738_02185, A0A380A3Q4)
  a 4-hydroxy-3-(all-trans-polyprenyl)benzoate + H(+) = a 2-(all-trans-polyprenyl)phenol + CO2 [RHEA:41680]
Member: 3-demethylubiquinol 3-O-methyltransferase (EC 2.1.1.64); 2-polyprenyl-6-hydroxyphenol methylase (EC 2.1.1.222). Genes: ubiG_2 (NCTC10738_03870, A0A380BSS6)
  a 3-demethylubiquinol + S-adenosyl-L-methionine = a ubiquinol + S-adenosyl-L-homocysteine + H(+) [RHEA:44380]
  a 3-(all-trans-polyprenyl)benzene-1,2-diol + S-adenosyl-L-methionine = a 2-methoxy-6-(all-trans-polyprenyl)phenol + S-adenosyl-L-homocysteine + H(+) [RHEA:31411]
Other members. Genes: yqiC (NCTC10738_02077, A0A379ZY63), ubiB (NCTC10738_02175, A0A380A025), ubiJ (NCTC10738_02176, A0A380A0D8), ubiH (NCTC10738_02605, A0A380AAQ4), ubiF_1 (NCTC10738_02606, A0A380ACG6), ubiF_2 (NCTC10738_02768, A0A380AFZ4), ubiV (NCTC10738_02969, A0A380BEE0), ubiT (NCTC10738_02971, A0A380BFD1), yhbU_3 (NCTC10738_02970, A0A380BG79)

Pathway: ubiquinone biosynthesis (cofactor biosynthesis) in Shewanella algae.
